p38MAPK events

Organism: Danio rerio
Source: Reactome R-DRE-171007

Inferred computationally, by protein orthology, from the curated human pathway; names of forms and residue numbers follow that pathway's proteins.

Part of: Signalling to RAS

Evidence (PubMed): 9297626, 9528766, 9733710

Steps:

Reaction 1: p38 MAPK phosphorylates MAPKAPK2, MAPKAPK3
MAPKAP kinase + 2 ATP -> p-S272,T222,T334-MAPKAPK2, p-S,2T-MAPKAPK3 + 2 ADP
Takes place in: cytosol
Catalyst: Phospho-MAP kinase p38 (Mg2+ cofactor), protein serine/threonine kinase activity (EC 2.7.11.-)
Where:
  MAPKAP kinase = any of MAPKAPK2 (mapkapk2a), mapkapk3
  p-S272,T222,T334-MAPKAPK2, p-S,2T-MAPKAPK3 = any of p-S272,T222,T334-MAPKAPK2 (mapkapk2a), p-S,2T-MAPKAPK3 (mapkapk3)
  p-S272,T222,T334-MAPKAPK2 (mapkapk2a): with O-phospho-L-threonine at 222, O-phospho-L-serine at 272, O-phospho-L-threonine at 334
  p-S,2T-MAPKAPK3 (mapkapk3): with 2 x O-phospho-L-threonine, O-phospho-L-serine
  Phospho-MAP kinase p38 (Mg2+ cofactor) = complex of p-p38 MAPK alpha/beta, Mg2+
  p-p38 MAPK alpha/beta = any of p-T180,Y182-MAPK11 (mapk11), Homologues of p-T180,Y182-MAPK14
  p-T180,Y182-MAPK11 (mapk11): with O-phospho-L-threonine at 180, O4'-phospho-L-tyrosine at 182
  Homologues of p-T180,Y182-MAPK14 = any of p-T180,Y182-MAPK14 (mapk14b), p-T180,Y182-MAPK14 (mapk14a)
  p-T180,Y182-MAPK14 (mapk14b): with O-phospho-L-threonine at 180, O4'-phospho-L-tyrosine at 182
  p-T180,Y182-MAPK14 (mapk14a): with O-phospho-L-threonine at 180, O4'-phospho-L-tyrosine at 182
Evidence (PubMed): 8846784
Follows, from another pathway: p38 MAPK activation by VEGFR (in VEGFA-VEGFR2 Pathway)
Leads on, in another pathway, to: p-MAPK2/3 phosphorylates HSP27 (in VEGFA-VEGFR2 Pathway)

Genes (5): mapk11, mapk14a, mapk14b, mapkapk2a, mapkapk3